5-phospho-alpha-D-ribose 1-diphosphate biosynthesis in Tissierella praeacuta DSM 18095

Class: Metabolic intermediate biosynthesis. Proteins placed by automatic annotation (unreviewed entries).

Sub-pathway: 5-phospho-alpha-D-ribose 1-diphosphate from D-ribose 5-phosphate (route I)
Step 1 of 1: ribose-phosphate diphosphokinase (EC 2.7.6.1). Genes: prs (SAMN02745784_01178, A0A1M4UN63)
  D-ribose 5-phosphate + ATP = 5-phospho-alpha-D-ribose 1-diphosphate + AMP + H(+) [RHEA:15609]
